Nitrate reduction (assimilation) in Acidovorax temperans

Class: Nitrogen metabolism. Proteins placed by automatic annotation (unreviewed entries).

Other members. Genes: RP29_12755 (A0A0D7K6Z4)
